Organism: Paenibacillus rhizophilus. Proteins placed by automatic annotation (unreviewed entries).

Sub-pathway: N-formimidoyl-L-glutamate from L-histidine
Step 1 of 3: histidine ammonia-lyase (EC 4.3.1.3). Genes: hutH (EH198_03220, A0A3N9PDR4)
  L-histidine = trans-urocanate + NH4(+) [RHEA:21232]
Step 2 of 3: urocanate hydratase (EC 4.2.1.49). Genes: hutU (EH198_03225, A0A3N9PB23), EH198_18145 (A0A3N9PWW7)
  4-imidazolone-5-propanoate = trans-urocanate + H2O [RHEA:13101]
Step 3 of 3: imidazolonepropionase (EC 3.5.2.7). Genes: hutI (EH198_03230, A0A3N9PC41)
  4-imidazolone-5-propanoate + H2O = N-formimidoyl-L-glutamate [RHEA:23660]

Pathway: L-histidine degradation into L-glutamate (amino-acid degradation) in Paenibacillus rhizophilus.
